Glycerophospholipid metabolism - Corynebacterium mustelae
KEGG pathway cmv00564
Organism: Corynebacterium mustelae (Prokaryotes > Bacteria > Actinomycetota > Corynebacterium)
The steps and any description are KEGG's general ones. This genome's genes are matched to them by orthology.
Class: Metabolism > Lipid metabolism

[Reactions]
* Phosphatidate => CDP-diacylglycerol. CTP + Phosphatidate <=> Diphosphate + CDP-diacylglycerol (R01799, EC 2.7.7.41). Catalysed by phosphatidate cytidylyltransferase: cdsA (CMUST_09525).
* 1,2-Diacyl-sn-glycerol => Phosphatidate. ATP + 1,2-Diacyl-sn-glycerol <=> ADP + Phosphatidate (R02240, EC 2.7.1.107). Catalysed by diacylglycerol kinase (ATP): dagK (CMUST_13305).
* sn-Glycero-3-phosphocholine => sn-Glycerol 3-phosphate + Choline. sn-Glycero-3-phosphocholine + H2O <=> Choline + sn-Glycerol 3-phosphate (R01030, EC 3.1.4.46). Catalysed by glycerophosphoryl diester phosphodiesterase: CMUST_13800, CMUST_14590.
* sn-Glycerol 3-phosphate <=> Glycerone phosphate. sn-Glycerol 3-phosphate + NAD+ <=> Glycerone phosphate + NADH + H+ (R00842, EC 1.1.1.94). Catalysed by glycerol-3-phosphate dehydrogenase (NAD(P)+): gpsA (CMUST_07270).
* 1-Acyl-sn-glycerol 3-phosphate => Phosphatidate. Phosphatidate + CoA <=> 1-Acyl-sn-glycerol 3-phosphate + Acyl-CoA (R02241, EC 2.3.1.51). Catalysed by 1-acyl-sn-glycerol-3-phosphate acyltransferase: CMUST_10965.
* sn-Glycerol 3-phosphate <=> Glycerone phosphate. sn-Glycerol 3-phosphate + NADP+ <=> Glycerone phosphate + NADPH + H+ (R00844, EC 1.1.1.94). Catalysed by glycerol-3-phosphate dehydrogenase (NAD(P)+): gpsA.
* sn-Glycerol 3-phosphate <=> Glycerone phosphate. sn-Glycerol 3-phosphate + FAD <=> Glycerone phosphate + FADH2 (R00848, EC 1.1.5.3). Catalysed by glycerol-3-phosphate dehydrogenase: glpD1 (CMUST_13295), glpD2 (CMUST_07780).
* sn-Glycerol 3-phosphate => CDP-glycerol. CTP + sn-Glycerol 3-phosphate <=> Diphosphate + CDP-glycerol (R00856, EC 2.7.7.39). Catalysed by glycerol-3-phosphate cytidylyltransferase: CMUST_02350.
* sn-Glycero-3-phosphoethanolamine => Ethanolamine + sn-Glycerol 3-phosphate. sn-Glycero-3-phosphoethanolamine + H2O <=> Ethanolamine + sn-Glycerol 3-phosphate (R01470, EC 3.1.4.46). Catalysed by glycerophosphoryl diester phosphodiesterase: CMUST_13800, CMUST_14590.
* CDP-diacylglycerol => Phosphatidylglycerophosphate. CDP-diacylglycerol + sn-Glycerol 3-phosphate <=> CMP + Phosphatidylglycerophosphate (R01801, EC 2.7.8.5). Catalysed by CDP-diacylglycerol---glycerol-3-phosphate 3-phosphatidyltransferase: CMUST_09180.
* Phosphatidylglycerol => Cardiolipin. 2 Phosphatidylglycerol <=> Cardiolipin + Glycerol (R07390, EC 2.7.8.-). Catalysed by cardiolipin synthase A/B: CMUST_13530.
